# Phenylalanine, tyrosine and tryptophan biosynthesis - Drosophila pseudoobscura
KEGG pathway dpo00400
Organism: Drosophila pseudoobscura (Eukaryotes > Animals > Insects > Diptera)
The steps and any description are KEGG's general ones. This genome's genes are matched to them by orthology.
Class: Metabolism > Amino acid metabolism

## Reactions
* Phenylpyruvate <=> L-Phenylalanine. L-Phenylalanine + 2-Oxoglutarate <=> Phenylpyruvate + L-Glutamate (R00694, EC 2.6.1.1, 2.6.1.5). Catalysed by tyrosine aminotransferase: Tat (4814877); aspartate aminotransferase, cytoplasmic: Got1 (6898959), 6903075; aspartate aminotransferase, mitochondrial: Got2 (4817530).
* 3-(4-Hydroxyphenyl)pyruvate <=> L-Tyrosine. L-Tyrosine + 2-Oxoglutarate <=> 3-(4-Hydroxyphenyl)pyruvate + L-Glutamate (R00734, EC 2.6.1.1, 2.6.1.5). Catalysed by tyrosine aminotransferase: Tat; aspartate aminotransferase, cytoplasmic: Got1, 6903075; aspartate aminotransferase, mitochondrial: Got2.
* L-Phenylalanine => L-Tyrosine. Tetrahydrobiopterin + L-Phenylalanine + Oxygen <=> Dihydrobiopterin + L-Tyrosine + H2O (R01795, EC 1.14.16.1). Catalysed by phenylalanine-4-hydroxylase: Hn (4812210).

## Compounds on the reference map, across all species
Phosphoenolpyruvate; L-Tryptophan; L-Phenylalanine; L-Tyrosine; Anthranilate; 5-Phospho-alpha-D-ribose 1-diphosphate; Phenylpyruvate; 3,4-Dihydroxybenzoate; Chorismate; Prephenate; D-Erythrose 4-phosphate; Quinate; D-Fructose 1,6-bisphosphate; L-Aspartate 4-semialdehyde; Indole; Shikimate; 3-Hydroxybenzoate; L-Arogenate; 3-Dehydroquinate; D-Fructose 1-phosphate; 3-(4-Hydroxyphenyl)pyruvate; 5-O-(1-Carboxyvinyl)-3-phosphoshikimate; 1-(2-Carboxyphenylamino)-1-deoxy-D-ribulose 5-phosphate; 3-Dehydroshikimate; Shikimate 3-phosphate; Indoleglycerol phosphate; N-(5-Phospho-D-ribosyl)anthranilate; 2-Dehydro-3-deoxy-D-arabino-heptonate 7-phosphate; 6-Deoxy-5-ketofructose 1-phosphate; 2-Amino-3,7-dideoxy-D-threo-hept-6-ulosonic acid; L-Homophenylalanine; 2-Oxo-4-phenylbutyric acid; 2-Benzylmalic acid; 3-Benzylmalic acid; (4R,5R)-4,5-Dihydroxycyclohexa-1(6),2-diene-1-carboxylate

## Related pathways
* Glycolysis / Gluconeogenesis; Pentose phosphate pathway; Ubiquinone and other terpenoid-quinone biosynthesis; Tyrosine metabolism; Phenylalanine metabolism; Tryptophan metabolism; Folate biosynthesis
